One subsystem of SRR22360824_bin.21 (ParkinsonLab/Chicken_microbiome), a genome-scale metabolic model of Candidatus Gallimonas gallistercoris: 3 reactions and 2 genes.

1. hydrogen-peroxide:hydrogen-peroxide oxidoreductase, EC 1.11.1.6, 1.11.1.21
   2 H2O2 => 2 H2O + O2  (cytosol)
   Genes: k141_22634_2642_1056
   KEGG R00009; MetaNetX MNXR96455

2. methanol:hydrogen-peroxide oxidoreductase, EC 1.11.1.6, 1.11.1.21
   H2O2 + Methanol => 2 H2O + Formaldehyde  (cytosol)
   Genes: k141_22634_2642_1056
   KEGG R00602; MetaNetX MNXR103159

3. Hydorogen-peroxide:hydrogen-peroxide oxidoreductase, EC 1.11.1.6, 1.11.1.21
   4 O2 + 2 3-Hydroxyanthranilate => 2 H+ + 2 H2O2 + 2 O2- + Cinnavalininate  (cytosol)
   Genes: k141_53281_6599_7687

Genes: k141_22634_2642_1056, k141_53281_6599_7687

Subsystem: PWY2